A KEGG organism pathway
Organism: Companilactobacillus crustorum (Prokaryotes > Bacteria > Bacilli > Companilactobacillus)
Genes are placed on KEGG's reference pathway by orthology. The organism may not use every step.

## Reactions
Acetoacetyl-[acp] <=> (3R)-3-Hydroxybutanoyl-[acyl-carrier protein]. (3R)-3-Hydroxybutanoyl-[acyl-carrier protein] + NADP+ <=> Acetoacetyl-[acp] + NADPH + H+ (R04533, EC 1.1.1.100). Catalysed by 3-oxoacyl-[acyl-carrier protein] reductase: BI355_1556.
But-2-enoyl-[acyl-carrier protein] <=> Butyryl-[acp]. Butyryl-[acp] + NAD+ <=> But-2-enoyl-[acyl-carrier protein] + NADH + H+ (R04429, EC 1.3.1.9). Catalysed by enoyl-[acyl-carrier protein] reductase / trans-2-enoyl-CoA reductase (NAD+): BI355_0106; enoyl-[acyl-carrier protein] reductase II: BI355_1637.
3-Oxohexanoyl-[acp] <=> (3R)-3-Hydroxyhexanoyl-[acyl-carrier protein]. (3R)-3-Hydroxyhexanoyl-[acyl-carrier protein] + NADP+ <=> 3-Oxohexanoyl-[acp] + NADPH + H+ (R04953, EC 1.1.1.100). Catalysed by 3-oxoacyl-[acyl-carrier protein] reductase: BI355_1556.
trans-Hex-2-enoyl-[acp] <=> Hexanoyl-[acp]. Hexanoyl-[acp] + NAD+ <=> trans-Hex-2-enoyl-[acp] + NADH + H+ (R04955, EC 1.3.1.9). Catalysed by enoyl-[acyl-carrier protein] reductase / trans-2-enoyl-CoA reductase (NAD+): BI355_0106; enoyl-[acyl-carrier protein] reductase II: BI355_1637.
3-Oxooctanoyl-[acp] <=> (3R)-3-Hydroxyoctanoyl-[acyl-carrier protein]. (3R)-3-Hydroxyoctanoyl-[acyl-carrier protein] + NADP+ <=> 3-Oxooctanoyl-[acp] + NADPH + H+ (R04536, EC 1.1.1.100). Catalysed by 3-oxoacyl-[acyl-carrier protein] reductase: BI355_1556.
trans-Oct-2-enoyl-[acp] <=> Octanoyl-[acp]. Octanoyl-[acp] + NAD+ <=> trans-Oct-2-enoyl-[acp] + NADH + H+ (R04958, EC 1.3.1.9). Catalysed by enoyl-[acyl-carrier protein] reductase / trans-2-enoyl-CoA reductase (NAD+): BI355_0106; enoyl-[acyl-carrier protein] reductase II: BI355_1637.
3-Oxodecanoyl-[acp] <=> (3R)-3-Hydroxydecanoyl-[acyl-carrier protein]. (3R)-3-Hydroxydecanoyl-[acyl-carrier protein] + NADP+ <=> 3-Oxodecanoyl-[acp] + NADPH (R04534, EC 1.1.1.100). Catalysed by 3-oxoacyl-[acyl-carrier protein] reductase: BI355_1556.
trans-Dec-2-enoyl-[acp] <=> Decanoyl-[acp]. Decanoyl-[acp] + NAD+ <=> trans-Dec-2-enoyl-[acp] + NADH + H+ (R04961, EC 1.3.1.9). Catalysed by enoyl-[acyl-carrier protein] reductase / trans-2-enoyl-CoA reductase (NAD+): BI355_0106; enoyl-[acyl-carrier protein] reductase II: BI355_1637.
3-Oxododecanoyl-[acp] <=> (3R)-3-Hydroxydodecanoyl-[acyl-carrier protein]. (3R)-3-Hydroxydodecanoyl-[acyl-carrier protein] + NADP+ <=> 3-Oxododecanoyl-[acp] + NADPH + H+ (R04964, EC 1.1.1.100). Catalysed by 3-oxoacyl-[acyl-carrier protein] reductase: BI355_1556.
trans-Dodec-2-enoyl-[acp] <=> Dodecanoyl-[acyl-carrier protein]. Dodecanoyl-[acyl-carrier protein] + NAD+ <=> trans-Dodec-2-enoyl-[acp] + NADH + H+ (R04724, EC 1.3.1.9). Catalysed by enoyl-[acyl-carrier protein] reductase / trans-2-enoyl-CoA reductase (NAD+): BI355_0106; enoyl-[acyl-carrier protein] reductase II: BI355_1637.
3-Oxotetradecanoyl-[acp] <=> (3R)-3-Hydroxytetradecanoyl-[acyl-carrier protein]. (3R)-3-Hydroxytetradecanoyl-[acyl-carrier protein] + NADP+ <=> 3-Oxotetradecanoyl-[acp] + NADPH + H+ (R04566, EC 1.1.1.100). Catalysed by 3-oxoacyl-[acyl-carrier protein] reductase: BI355_1556.
trans-Tetradec-2-enoyl-[acp] <=> Tetradecanoyl-[acp]. Tetradecanoyl-[acp] + NAD+ <=> trans-Tetradec-2-enoyl-[acp] + NADH + H+ (R04966, EC 1.3.1.9). Catalysed by enoyl-[acyl-carrier protein] reductase / trans-2-enoyl-CoA reductase (NAD+): BI355_0106; enoyl-[acyl-carrier protein] reductase II: BI355_1637.
3-Oxohexadecanoyl-[acp] <=> (3R)-3-Hydroxypalmitoyl-[acyl-carrier protein]. (3R)-3-Hydroxypalmitoyl-[acyl-carrier protein] + NADP+ <=> 3-Oxohexadecanoyl-[acp] + NADPH + H+ (R04543, EC 1.1.1.100). Catalysed by 3-oxoacyl-[acyl-carrier protein] reductase: BI355_1556.
trans-Hexadec-2-enoyl-[acp] <=> Hexadecanoyl-[acp]. Hexadecanoyl-[acp] + NAD+ <=> trans-Hexadec-2-enoyl-[acp] + NADH + H+ (R04969, EC 1.3.1.9). Catalysed by enoyl-[acyl-carrier protein] reductase / trans-2-enoyl-CoA reductase (NAD+): BI355_0106; enoyl-[acyl-carrier protein] reductase II: BI355_1637.
3-Oxoacyl-[acyl-carrier protein] <=> (3R)-3-Hydroxyacyl-[acyl-carrier protein]. (3R)-3-Hydroxyacyl-[acyl-carrier protein] + NADP+ <=> 3-Oxoacyl-[acyl-carrier protein] + NADPH + H+ (R02767, EC 1.1.1.100). Catalysed by 3-oxoacyl-[acyl-carrier protein] reductase: BI355_1556.
trans-2,3-Dehydroacyl-[acyl-carrier protein] <=> Acyl-[acyl-carrier protein]. Acyl-[acyl-carrier protein] + NAD+ <=> trans-2,3-Dehydroacyl-[acyl-carrier protein] + NADH + H+ (R01403, EC 1.3.1.9). Catalysed by enoyl-[acyl-carrier protein] reductase / trans-2-enoyl-CoA reductase (NAD+): BI355_0106; enoyl-[acyl-carrier protein] reductase II: BI355_1637.
3-Oxostearoyl-[acp] <=> (3R)-3-Hydroxyoctadecanoyl-[acyl-carrier protein]. 3-Oxostearoyl-[acp] + NADPH + H+ <=> (3R)-3-Hydroxyoctadecanoyl-[acyl-carrier protein] + NADP+ (R07763, EC 1.1.1.100). Catalysed by 3-oxoacyl-[acyl-carrier protein] reductase: BI355_1556.
(2E)-Octadecenoyl-[acp] <=> Octadecanoyl-[acyl-carrier protein]. (2E)-Octadecenoyl-[acp] + NADH + H+ <=> Octadecanoyl-[acyl-carrier protein] + NAD+ (R07765, EC 1.3.1.9). Catalysed by enoyl-[acyl-carrier protein] reductase II: BI355_1637.

## Other genes on the map
BI355_0860: Acyl carrier protein [K02078]

The pathway described above: Fatty acid biosynthesis - Companilactobacillus crustorum
KEGG pathway lct00061
Class: Metabolism > Lipid metabolism
